Organism: Erigeron canadensis
Source: MapMan bin assignment (PLAZA 5.0)

Component COP1 (2):
ECA234G3468, ECA234G0823

Regulator component SPA (4):
ECA240G3895, ECA240G3643, ECA236G4458, ECA246G0543

MapMan bin: External stimuli response > light > red/far red light > substrate adaptor module of CUL4-DDB1 ubiquitin ligase complex
Identifier: 26.1.1.3
Parent bin: External stimuli response > light > red/far red light
Child terms with annotated genes: External stimuli response > light > red/far red light > substrate adaptor module of CUL4-DDB1 ubiquitin ligase complex > component COP1 (2); External stimuli response > light > red/far red light > substrate adaptor module of CUL4-DDB1 ubiquitin ligase complex > regulator component SPA (4)
